UDP-alpha-D-glucuronate biosynthesis in Virgisporangium ochraceum

Class: Nucleotide-sugar biosynthesis. Proteins placed by automatic annotation (unreviewed entries).

Sub-pathway: UDP-alpha-D-glucuronate from UDP-alpha-D-glucose
Step 1 of 1: UDP-glucose 6-dehydrogenase (EC 1.1.1.22). Genes: Voc01_004940 (A0A8J4EB86), Voc01_042450 (A0A8J4ECA6)
  UDP-alpha-D-glucose + 2 NAD(+) + H2O = UDP-alpha-D-glucuronate + 2 NADH + 3 H(+) [RHEA:23596]
